A KEGG organism pathway
Organism: Neisseria dentiae (Prokaryotes > Bacteria > Betaproteobacteria > Neisseria)
The steps and any description are KEGG's general ones. This genome's genes are matched to them by orthology.

## Reaction sequence 1
1. L-Glutamate => N-Acetyl-L-glutamate. Acetyl-CoA + L-Glutamate <=> CoA + N-Acetyl-L-glutamate (R00259, EC 2.3.1.1). Catalysed by glutamate N-acetyltransferase / amino-acid N-acetyltransferase: argJ (H3L92_09035); amino-acid N-acetyltransferase: argA (H3L92_09915).
2. N-Acetyl-L-glutamate => N-Acetyl-L-glutamate 5-phosphate. ATP + N-Acetyl-L-glutamate <=> ADP + N-Acetyl-L-glutamate 5-phosphate (R02649, EC 2.7.2.8). Catalysed by acetylglutamate kinase: argB (H3L92_05070).
3. N-Acetyl-L-glutamate 5-phosphate => N-Acetyl-L-glutamate 5-semialdehyde. N-Acetyl-L-glutamate 5-semialdehyde + Orthophosphate + NADP+ <=> N-Acetyl-L-glutamate 5-phosphate + NADPH + H+ (R03443, EC 1.2.1.38). Catalysed by N-acetyl-gamma-glutamyl-phosphate reductase: H3L92_01685.
4. N-Acetyl-L-glutamate 5-semialdehyde => N-Acetylornithine. N-Acetylornithine + 2-Oxoglutarate <=> N-Acetyl-L-glutamate 5-semialdehyde + L-Glutamate (R02283, EC 2.6.1.11). Catalysed by acetylornithine/N-succinyldiaminopimelate aminotransferase: H3L92_04790.
5. N-Acetylornithine <=> L-Ornithine. N-Acetylornithine + L-Glutamate <=> L-Ornithine + N-Acetyl-L-glutamate (R02282, EC 2.3.1.35). Catalysed by glutamate N-acetyltransferase / amino-acid N-acetyltransferase: argJ.

## Reaction sequence 2
1. Carbamoyl phosphate + L-Ornithine => L-Citrulline. Carbamoyl phosphate + L-Ornithine <=> Orthophosphate + L-Citrulline (R01398, EC 2.1.3.3). Catalysed by ornithine carbamoyltransferase: H3L92_02640.
2. L-Citrulline + L-Aspartate => N-(L-Arginino)succinate. ATP + L-Citrulline + L-Aspartate <=> AMP + Diphosphate + N-(L-Arginino)succinate (R01954, EC 6.3.4.5). Catalysed by argininosuccinate synthase: argG (H3L92_02025).
3. N-(L-Arginino)succinate => L-Arginine + Fumarate. N-(L-Arginino)succinate <=> Fumarate + L-Arginine (R01086, EC 4.3.2.1). Catalysed by argininosuccinate lyase: argH (H3L92_02270).

## Reaction sequence 3 (genes listed for only part of it)
1. Ammonia => L-Glutamine. ATP + L-Glutamate + Ammonia <=> ADP + Orthophosphate + L-Glutamine (R00253, EC 6.3.1.2). Catalysed by glutamine synthetase: glnA (H3L92_10305).
2. L-Glutamine => Carbamoyl phosphate. 2 ATP + L-Glutamine + HCO3- + H2O <=> 2 ADP + Orthophosphate + L-Glutamate + Carbamoyl phosphate (R00575, EC 6.3.5.5). Catalysed by carbamoyl-phosphate synthase large subunit: H3L92_00250, carB (H3L92_10435); carbamoyl-phosphate synthase small subunit: carA (H3L92_10400).
3. Carbamoyl phosphate => L-Citrulline. Reaction R01398 (H3L92_02640), as in step 1 of reaction sequence 2.
4. L-Citrulline => N-(L-Arginino)succinate. Reaction R01954 (argG), as in step 2 of reaction sequence 2.
5. N-(L-Arginino)succinate => L-Arginine. Reaction R01086 (argH), as in step 3 of reaction sequence 2.
6. L-Arginine => CO2 + Ammonia. Reaction R13308. No gene is listed for this step.

## Further reactions
Ammonia <=> Carbamoyl phosphate. ATP + Ammonia + HCO3- <=> ADP + Carbamoyl phosphate + H2O (R00150, EC 2.7.2.2). Catalysed by carbamate kinase: arcC (H3L92_04740).
L-Glutamate <=> Ammonia. L-Glutamate + NADP+ + H2O <=> 2-Oxoglutarate + Ammonia + NADPH + H+ (R00248, EC 1.4.1.4). Catalysed by glutamate dehydrogenase (NADP+): gdhA (H3L92_08445).
L-Glutamine => Ammonia. L-Glutamine + H2O <=> L-Glutamate + Ammonia (R00256, EC 6.3.5.5). Catalysed by carbamoyl-phosphate synthase large subunit: H3L92_00250, carB; carbamoyl-phosphate synthase small subunit: carA.
Urea => Ammonia + HCO3-. Urea + 2 H2O <=> HCO3- + 2 Ammonia (R13420, EC 3.5.1.5). Catalysed by urease subunit gamma: ureA (H3L92_03305).
2-Oxoglutarate => L-Glutamate. L-Alanine + 2-Oxoglutarate <=> Pyruvate + L-Glutamate (R00258, EC 2.6.1.2). Catalysed by alanine-synthesizing transaminase: H3L92_08425.
2-Oxoglutarate => L-Glutamate. L-Aspartate + 2-Oxoglutarate <=> Oxaloacetate + L-Glutamate (R00355, EC 2.6.1.1). Catalysed by aspartate aminotransferase: H3L92_07180.

The pathway described above: Arginine biosynthesis - Neisseria dentiae
KEGG pathway ndn00220
Class: Metabolism > Amino acid metabolism

## Modules complete in this genome
Ornithine biosynthesis, glutamate => ornithine (M00028)
Arginine biosynthesis, ornithine => arginine (M00844)
